Pathway: Cysteine and methionine metabolism - Mycoplasma putrefaciens KS1
KEGG pathway mpf00270
Organism: Mycoplasma putrefaciens KS1 (Prokaryotes > Bacteria > Mycoplasmatota > Mycoplasma)
Genes are placed on KEGG's reference pathway by orthology. The organism may not use every step.
Class: Metabolism > Amino acid metabolism

Reactions:
  L-Methionine => S-Adenosyl-L-methionine. Orthophosphate + Diphosphate + S-Adenosyl-L-methionine <=> ATP + L-Methionine + H2O (R00177, EC 2.5.1.6). Catalysed by S-adenosylmethionine synthetase: metK (MPUT_0255).
  5'-Methylthioadenosine => 5-Methylthio-D-ribose. 5'-Methylthioadenosine + H2O <=> Adenine + 5-Methylthio-D-ribose (R01401, EC 3.2.2.9). Catalysed by adenosylhomocysteine nucleosidase: mtnN (MPUT_0362).
  S-Adenosyl-L-homocysteine => S-Ribosyl-L-homocysteine. S-Adenosyl-L-homocysteine + H2O <=> S-Ribosyl-L-homocysteine + Adenine (R00194, EC 3.2.2.9). Catalysed by adenosylhomocysteine nucleosidase: mtnN.
  L-Methionine => Methanethiol. L-Methionine + H2O <=> Methanethiol + Ammonia + 2-Oxobutanoate (R00654, EC 4.4.1.11). Catalysed by methionine-gamma-lyase: megL (MPUT_0302).
  Mercaptopyruvate => 3-Mercaptolactate. 3-Mercaptolactate + NAD+ <=> Mercaptopyruvate + NADH + H+ (R03104, EC 1.1.1.27). Catalysed by L-lactate dehydrogenase: ldh (MPUT_0032).
